One subsystem of Path2Models BMID000000142134, a genome-scale metabolic model of Paracoccidioides brasiliensis (strain ATCC MYA-826 / Pb01): 18 reactions and 26 genes.
The model assigns no subsystems; reactions are grouped by the KEGG pathway of their KEGG reaction, so a group may be only a fragment of its pathway. Arrows are two-way because the pipeline did not curate directions.

- H2O + crotonoyl-CoA(4-) <-> (S)-3-hydroxybutanoyl-CoA(4-) in the intracellular. (S)-3-Hydroxybutanoyl-CoA hydro-lyase (EC 4.2.1.-, 4.2.1.116, 4.2.1.17, 4.2.1.55), encoded by PAAG_06309. KEGG R03026.
- H(+) + acetoacetyl-CoA(4-) + NADPH <-> (S)-3-hydroxybutanoyl-CoA(4-) + NADP(+) in the intracellular. (S)-3-Hydroxybutanoyl-CoA:NADP+ oxidoreductase (EC 1.1.1.157, 1.1.1.35), encoded by PAAG_06329. KEGG R01976.
- H(+) + NADH(2-) + acetoacetyl-CoA(4-) <-> (S)-3-hydroxybutanoyl-CoA(4-) + NAD(+) in the intracellular. (S)-3-Hydroxybutanoyl-CoA:NAD+ oxidoreductase (EC 1.1.1.157, 1.1.1.211, 1.1.1.35), encoded by PAAG_06329. KEGG R01975.
- 2 H(+) + NADH(2-) + succinate(2-) <-> 4-oxobutanoate + H2O + NAD(+) in the intracellular. Succinate-semialdehyde:NAD+ oxidoreductase (EC 1.2.1.16, 1.2.1.24), encoded by PAAG_08718. KEGG R00713.
- H(+) + NADH(2-) + crotonoyl-CoA(4-) <-> butanoyl-CoA + NAD(+) in the intracellular. Butanoyl-CoA:(acceptor) 2,3-oxidoreductase (EC 1.3.1.44, 1.3.8.1, 1.3.99.2), encoded by PAAG_03116 or PAAG_07421. KEGG R01171.
- H(+) + crotonoyl-CoA(4-) + FADH2 <-> H(+) + butanoyl-CoA + FAD in the intracellular. Butanoyl-CoA:oxygen 2-oxidoreductase (EC 1.3.3.6, 1.3.8.1, 1.3.8.7, 1.3.99.-, 1.3.99.2, 1.3.99.3), encoded by PAAG_03116 or PAAG_07421. KEGG R01175.
- 2 H(+) + succinate(2-) + NADPH <-> 4-oxobutanoate + H2O + NADP(+) in the intracellular. Succinate-semialdehyde:NADP+ oxidoreductase (EC 1.2.1.16, 1.2.1.79), encoded by PAAG_08718. KEGG R00714.
- 4-oxobutanoate + L-glutamate <-> 4-aminobutanoate + 2-oxoglutarate in the intracellular. 4-aminobutanoate:2-oxoglutarate aminotransferase (EC 2.6.1.19), encoded by PAAG_00468. KEGG R01648.
- H(+) + L-glutamate <-> CO(2) + 4-aminobutanoate in the intracellular. L-glutamate 1-carboxy-lyase (4-aminobutanoate-forming) (EC 4.1.1.15, 4.1.1.19), encoded by PAAG_03506 or PAAG_04483 or PAAG_07210. KEGG R00261.
- 4-oxobutanoate + L-alanine zwitterion <-> 4-aminobutanoate + pyruvate in the intracellular. 4-aminobutyrate transaminase (pyruvate dependent) (EC 2.6.1.-, 2.6.1.96), encoded by PAAG_00468. KEGG R10178.
- H(+) + 2 pyruvate <-> CO(2) + 2-acetyllactate in the intracellular. pyruvate:pyruvate acetaldehydetransferase (decarboxylating) (EC 2.2.1.6, 4.1.3.18), encoded by PAAG_01882 or PAAG_07605. KEGG R00006, R00226.
- H(+) + CO(2) + reduced ferredoxin + acetyl-CoA(4-) <-> CoA + oxidized ferredoxin + pyruvate in the intracellular. pyruvate:ferredoxin 2-oxidoreductase (CoA-acetylating) (EC 1.2.7.-, 1.2.7.1), encoded by PAAG_00050 or PAAG_01534 or PAAG_03330 or PAAG_08295. KEGG R01196.
- CoA + pyruvate <-> acetyl-CoA(4-) + formate in the intracellular. Acetyl-CoA:formate C-acetyltransferase (EC 1.97.1.4, 2.3.1.54), encoded by PAAG_00050 or PAAG_01534 or PAAG_03330 or PAAG_08295. KEGG R00212.
- CoA + acetoacetyl-CoA(4-) <-> 2 acetyl-CoA(4-) in the intracellular. Acetyl-CoA:acetyl-CoA C-acetyltransferase (EC 2.3.1.16, 2.3.1.9), encoded by PAAG_03447 or PAAG_07786. KEGG R00238.
- acetoacetate + acetyl-CoA(4-) <-> (3S)-3-hydroxy-3-methylglutaryl-CoA(5-) in the intracellular. (S)-3-hydroxy-3-methylglutaryl-CoA acetoacetate-lyase (acetyl-CoA-forming) (EC 4.1.3.4), encoded by PAAG_06215. KEGG R01360.
- succinate(2-) + Ubiquinone <-> Ubiquinol + fumarate(2-) in the intracellular. Succinate:ubiquinone oxidoreductase (EC 1.3.5.1), encoded by PAAG_01725 or PAAG_04232 or PAAG_04238 or PAAG_05415 or PAAG_06103. KEGG R02164.
- acetoacetate + succinyl-CoA(5-) <-> acetoacetyl-CoA(4-) + succinate(2-) in the intracellular. succinyl-CoA:acetoacetate CoA-transferase (EC 2.8.3.5), encoded by PAAG_05093. KEGG R00410.
- diphosphate(3-) + acetoacetyl-CoA(4-) + AMP <-> CoA + acetoacetate + ATP in the intracellular. Acetoacetate:CoA ligase (AMP-forming) (EC 6.2.1.16), encoded by PAAG_08217 or PAAG_08892. KEGG R01357.

Genes: PAAG_01725, PAAG_04232, PAAG_04238, PAAG_05415, PAAG_06103, PAAG_06309, PAAG_03116, PAAG_07421, PAAG_03447, PAAG_07786, PAAG_06215, PAAG_05093, PAAG_08718, PAAG_00468, PAAG_03506, PAAG_04483, PAAG_07210, PAAG_01882, PAAG_07605, PAAG_08217, PAAG_08892, PAAG_06329, PAAG_00050, PAAG_01534, PAAG_03330, PAAG_08295

Subsystem: Butanoate metabolism